One subsystem of Path2Models BMID000000142467, a genome-scale metabolic model of Oryza sativa subsp. japonica: 19 reactions and 52 genes.
The model assigns no subsystems; reactions are grouped by the KEGG pathway of their KEGG reaction, so a group may be only a fragment of its pathway. Arrows are two-way because the pipeline did not curate directions.

- D-fructofuranose 1,6-bisphosphate(4-) <=> D-glyceraldehyde 3-phosphate + glycerone phosphate in the intracellular. D-fructose-1,6-bisphosphate D-glyceraldehyde-3-phosphate-lyase (glycerone-phosphate-forming) (EC 4.1.2.13), encoded by Os01t0118000_01 or Os01t0905800_01 or Os05t0402700_01 or Os06t0608700_01 or Os08t0120600_01 or Os10t0163340_01 or Os11t0171300_01.
- glycerone phosphate <=> D-glyceraldehyde 3-phosphate in the intracellular. D-glyceraldehyde-3-phosphate aldose-ketose-isomerase (EC 5.3.1.1), encoded by Os01t0147900_01 or Os01t0841600_01 or Os03t0754200_02 or Os09t0535000_02.
- D-glyceraldehyde + glycerone phosphate <=> D-fructofuranose 1-phosphate(2-) in the intracellular. D-Fructose 1-phosphate D-glyceraldehyde-3-phosphate-lyase (EC 4.1.2.13), encoded by Os01t0118000_01 or Os01t0905800_01 or Os05t0402700_01 or Os06t0608700_01 or Os08t0120600_01 or Os10t0163340_01 or Os11t0171300_01.
- H(+) + D-fructofuranose 1,6-bisphosphate(4-) + ADP <=> ATP + beta-D-fructofuranose 6-phosphate(2-) in the intracellular. ATP:D-fructose-6-phosphate 1-phosphotransferase (EC 2.7.1.11), encoded by Os01t0191700_01 or Os04t0469500_01 or Os05t0524400_01 or Os09t0415800_01 or Os09t0479800_01 or Os10t0405600_01 or Os01t0866400_01 or Os03t0267300_01 or Os06t0664200_01.
- H2O + D-fructofuranose 1,6-bisphosphate(4-) <=> beta-D-fructofuranose 6-phosphate(2-) + phosphate in the intracellular. D-Fructose-1,6-bisphosphate 1-phosphohydrolase (EC 3.1.3.11), encoded by Os01t0866400_01 or Os03t0267300_01 or Os06t0664200_01 or Os01t0191700_01 or Os04t0469500_01 or Os05t0524400_01 or Os09t0415800_01 or Os09t0479800_01 or Os10t0405600_01.
- H(+) + ADP + beta-D-fructofuranose 6-phosphate(2-) <=> beta-D-fructofuranose + ATP in the intracellular. ATP:D-fructose 6-phosphotransferase (EC 2.7.1.1, 2.7.1.4), encoded by Os01t0190400_01 or Os01t0722700_01 or Os01t0742500_01 or Os01t0940100_01 or Os05t0187100_01 or Os05t0375100_00 or Os05t0522500_01 or Os05t0532600_01 or Os07t0446800_00 or Os01t0894300_01 or Os06t0232200_00 or Os08t0113100_01.
- H(+) + NADH(2-) + beta-D-fructofuranose <=> D-glucitol + NAD(+) in the intracellular. D-Glucitol:NAD+ 2-oxidoreductase (EC 1.1.1.12, 1.1.1.14, 1.1.1.15, 1.1.1.9), encoded by Os08t0545200_01.
- alpha-D-glucose <=> beta-D-fructofuranose in the intracellular. alpha-D-Glucose aldose-ketose-isomerase (EC 5.3.1.5), encoded by Os07t0669100_01.
- H2O + beta-D-fructofuranose 2,6-bisphosphate(4-) <=> beta-D-fructofuranose 6-phosphate(2-) + phosphate in the intracellular. beta-D-fructose-2,6-bisphosphate 2-phosphohydrolase (EC 3.1.3.25, 3.1.3.46), encoded by Os03t0294200_01 or Os05t0164100_01.
- beta-D-fructofuranose 6-phosphate(2-) <=> D-mannopyranose 6-phosphate(2-) in the intracellular. D-mannose-6-phosphate aldose-ketose-isomerase (EC 5.3.1.8), encoded by Os01t0127900_01 or Os11t0600900_01.
- H(+) + D-mannopyranose 6-phosphate(2-) + ADP <=> D-mannopyranose + ATP in the intracellular. ATP:D-mannose 6-phosphotransferase (EC 2.7.1.1, 2.7.1.7), encoded by Os01t0190400_01 or Os01t0722700_01 or Os01t0742500_01 or Os01t0940100_01 or Os05t0187100_01 or Os05t0375100_00 or Os05t0522500_01 or Os05t0532600_01 or Os07t0446800_00.
- 2 H(+) + D-mannopyranose 6-phosphate(2-) + Protein histidine <=> D-mannopyranose + Protein N(pi)-phospho-L-histidine in the intracellular. Protein-N(pai)-phosphohistidine:sugar N(pai)-phosphotransferase (EC 2.7.1.69), encoded by Os01t0190400_01 or Os01t0722700_01 or Os01t0742500_01 or Os01t0940100_01 or Os05t0187100_01 or Os05t0375100_00 or Os05t0522500_01 or Os05t0532600_01 or Os07t0446800_00.
- alpha-D-mannose 1-phosphate(2-) <=> D-mannopyranose 6-phosphate(2-) in the intracellular. D-mannose 6-phosphate 1,6-phosphomutase (EC 5.4.2.8), encoded by Os04t0682300_01.
- H(+) + D-fructofuranose 1,6-bisphosphate(4-) + phosphate <=> diphosphate(3-) + beta-D-fructofuranose 6-phosphate(2-) in the intracellular. diphosphate:D-fructose-6-phosphate 1-phosphotransferase (EC 2.7.1.90), encoded by Os02t0714200_01 or Os06t0247500_01 or Os06t0326400_01 or Os08t0345700_01 or Os09t0298100_00.
- H(+) + GTP + alpha-D-mannose 1-phosphate(2-) <=> diphosphate(3-) + GDP-alpha-D-mannose in the intracellular. GTP:alpha-D-mannose-1-phosphate guanylyltransferase (EC 2.7.7.13), encoded by Os01t0847200_01 or Os03t0208900_01 or Os03t0268400_01 or Os08t0237200_01.
- H2O + GDP-4-dehydro-6-deoxy-alpha-D-mannose(2-) <=> GDP-alpha-D-mannose in the intracellular. GDP-mannose 4,6-hydro-lyase (GDP-4-dehydro-6-deoxy-D-mannose-forming) (EC 4.2.1.47), encoded by Os06t0137700_01.
- H(+) + GDP-alpha-D-mannose + phosphate <=> H(+) + GDP(2-) + alpha-D-mannose 1-phosphate(2-) in the intracellular. GDP:D-mannose-1-phosphate guanylyltransferase (EC 2.7.7.22), encoded by Os01t0847200_01 or Os03t0208900_01 or Os03t0268400_01 or Os08t0237200_01.
- H(+) + GDP-4-dehydro-6-deoxy-alpha-D-mannose(2-) + NADPH <=> GDP-beta-L-fucose(2-) + NADP(+) in the intracellular. GDP-L-fucose:NADP+ 4-oxidoreductase (3,5-epimerizing) (EC 1.1.1.271), encoded by Os06t0652300_00 or Os06t0652400_01.
- H(+) + beta-L-fucose 1-phosphate(2-) + ADP <=> ATP + L-fucose in the intracellular. ATP:6-deoxy-L-galactose 1-phosphotransferase (EC 2.7.1.52), encoded by Os03t0115100_01.

Subsystem: Fructose and mannose metabolism